A KEGG organism pathway
Organism: Mucilaginibacter jinjuensis (Prokaryotes > Bacteria > Bacteroidota > Mucilaginibacter)
Projected from a reference pathway through KEGG orthologs, so not all of it need apply to this organism.

[Reactions]
* Trinitrotoluene => 4-Hydroxylamino-2,6-dinitrotoluene. Trinitrotoluene + 2 NADPH + 2 H+ <=> 4-Hydroxylamino-2,6-dinitrotoluene + 2 NADP+ + H2O (R08014, EC 1.-.-.-). Catalysed by N-ethylmaleimide reductase: PQO05_10330.
* Trinitrotoluene => 4-Hydroxylamino-2,6-dinitrotoluene. Trinitrotoluene + 2 NADH + 2 H+ <=> 4-Hydroxylamino-2,6-dinitrotoluene + 2 NAD+ + H2O (R08017, EC 1.-.-.-). Catalysed by N-ethylmaleimide reductase: PQO05_10330.
* Trinitrotoluene => 2-Hydroxylamino-4,6-dinitrotoluene. Trinitrotoluene + 2 NADH + 2 H+ <=> 2-Hydroxylamino-4,6-dinitrotoluene + 2 NAD+ + H2O (R08042, EC 1.-.-.-). Catalysed by N-ethylmaleimide reductase: PQO05_10330.

The pathway described above: Nitrotoluene degradation - Mucilaginibacter jinjuensis
KEGG pathway mjj00633
Class: Metabolism > Xenobiotics biodegradation and metabolism
